Ribosome 50S subunit in Candidatus Parcubacteria bacterium

Genome GCA_025999335.1 (Other_Bacteria); 27 of 33 orthologous groups present.

- RplB, Ribosomal protein L2 (COG0090): KatS3mg097_429 (BCX15537.1, 278 aa)
- RplC, Ribosomal protein L3 (COG0087): KatS3mg097_423 (BCX15531.1, 196 aa)
- RplD, Ribosomal protein L4 (COG0088): KatS3mg097_424 (BCX15532.1, 235 aa)
- RplE, Ribosomal protein L5 (COG0094): KatS3mg097_438 (BCX15546.1, 168 aa)
- RplF, Ribosomal protein L6P/L9E (COG0097): KatS3mg097_441 (BCX15549.1, 190 aa)
- RplI, Ribosomal protein L9 (COG0359): KatS3mg097_461 (BCX15569.1, 156 aa)
- RplJ, Ribosomal protein L10 (COG0244): KatS3mg097_392 (BCX15500.1, 170 aa)
- RplK, Ribosomal protein L11 (COG0080): KatS3mg097_145 (BCX15253.1, 139 aa)
- RplL, Ribosomal protein L7/L12 (COG0222): KatS3mg097_393 (BCX15501.1, 125 aa)
- RplM, Ribosomal protein L13 (COG0102): KatS3mg097_191 (BCX15299.1, 114 aa)
- RplN, Ribosomal protein L14 (COG0093): KatS3mg097_436 (BCX15544.1, 124 aa)
- RplO, Ribosomal protein L15 (COG0200): KatS3mg097_444 (BCX15552.1, 143 aa)
- RplP, Ribosomal protein L16/L10AE (COG0197): KatS3mg097_433 (BCX15541.1, 136 aa)
- RplQ, Ribosomal protein L17 (COG0203): KatS3mg097_208 (BCX15316.1, 115 aa)
- RplR, Ribosomal protein L18 (COG0256): KatS3mg097_442 (BCX15550.1, 112 aa)
- RplS, Ribosomal protein L19 (COG0335): KatS3mg097_274 (BCX15382.1, 118 aa)
- RplT, Ribosomal protein L20 (COG0292): KatS3mg097_260 (BCX15368.1, 114 aa)
- RplU, Ribosomal protein L21 (COG0261): KatS3mg097_186 (BCX15294.1, 106 aa)
- RplV, Ribosomal protein L22 (COG0091): KatS3mg097_431 (BCX15539.1, 135 aa)
- RplW, Ribosomal protein L23 (COG0089): KatS3mg097_425 (BCX15533.1, 140 aa)
- RplX, Ribosomal protein L24 (COG0198): KatS3mg097_437 (BCX15545.1, 102 aa)
- RplY, Ribosomal protein L25 (general stress protein Ctc) (COG1825): KatS3mg097_479 (BCX15587.1, 199 aa)
- RpmC, Ribosomal protein L29 (COG0255): KatS3mg097_434 (BCX15542.1, 62 aa)
- RpmE, Ribosomal protein L31 (COG0254): KatS3mg097_215 (BCX15323.1, 67 aa)
- RpmF, Ribosomal protein L32 (COG0333): KatS3mg097_036 (BCX15144.1, 68 aa)
- RpmG, Ribosomal protein L33 (COG0267): KatS3mg097_316 (BCX15424.1, 53 aa)
- RpmI, Ribosomal protein L35 (COG0291): KatS3mg097_411 (BCX15519.1, 58 aa)
Not found in this genome: RplA (COG0081), RpmA (COG0211), RpmB (COG0227), RpmD (COG1841), RpmH (COG0230), RpmJ (COG0257)
